A KEGG organism pathway
Organism: Drosophila yakuba (Eukaryotes > Animals > Insects > Diptera)
Derived from the reference map by orthology, which does not show that the pathway is active here.

Reaction sequence 1:
Step 1: Propanoyl-CoA <=> Propenoyl-CoA. Electron-transferring flavoprotein + Propanoyl-CoA <=> Reduced electron-transferring flavoprotein + Propenoyl-CoA (R04432, EC 1.3.8.1). Catalysed by butyryl-CoA dehydrogenase: Dyak_GE24541, Dyak_GE25631. Alternatively: Propanoyl-CoA + Oxygen <=> Propenoyl-CoA + Hydrogen peroxide (R12356, EC 1.3.3.6). Catalysed by acyl-CoA oxidase: Dyak_GE11899, Dyak_GE12194, Dyak_GE12195, Dyak_GE12655, Dyak_GE15692, Dyak_GE18444.
Step 2: Propenoyl-CoA <=> 3-Hydroxypropionyl-CoA. 3-Hydroxypropionyl-CoA <=> Propenoyl-CoA + H2O (R03045, EC 4.2.1.17). Catalysed by enoyl-CoA hydratase: Dyak_GE13337; enoyl-CoA hydratase / long-chain 3-hydroxyacyl-CoA dehydrogenase: Dyak_GE10479.
Step 3: 3-Hydroxypropionyl-CoA => 3-Hydroxypropanoate. 3-Hydroxypropanoate + CoA <=> 3-Hydroxypropionyl-CoA + H2O (R03158, EC 3.1.2.4). Catalysed by 3-hydroxyisobutyryl-CoA hydrolase: Dyak_GE24304.
Step 4: 3-Hydroxypropanoate <=> 3-Oxopropanoate. 3-Hydroxypropanoate + NAD+ <=> 3-Oxopropanoate + NADH + H+ (R01608, EC 1.1.1.59). Catalysed by 3-hydroxyisobutyrate/3-hydroxypropionate dehydrogenase: Dyak_GE13884.
Step 5: 3-Oxopropanoate => Acetyl-CoA. 3-Oxopropanoate + CoA + NAD+ <=> Acetyl-CoA + CO2 + NADH + H+ (R00705, EC 1.2.1.18, 1.2.1.27). Catalysed by malonate-semialdehyde dehydrogenase (acetylating) / methylmalonate-semialdehyde dehydrogenase: Dyak_GE16583. Alternatively: 3-Oxopropanoate + CoA + NADP+ <=> Acetyl-CoA + CO2 + NADPH + H+ (R00706, EC 1.2.1.18). Catalysed by malonate-semialdehyde dehydrogenase (acetylating) / methylmalonate-semialdehyde dehydrogenase: Dyak_GE16583.

Further reactions:
- Propanoyl-CoA <=> Propionyladenylate. Propionyladenylate + CoA <=> AMP + Propanoyl-CoA (R00926, EC 6.2.1.1, 6.2.1.17). Catalysed by acetyl-CoA synthetase: Dyak_GE22350, Dyak_GE22961; propionyl-CoA synthetase: Dyak_GE23473.
- Propionyladenylate <=> Propanoate. ATP + Propanoate <=> Diphosphate + Propionyladenylate (R01354, EC 6.2.1.1, 6.2.1.17). Catalysed by acetyl-CoA synthetase: Dyak_GE22350, Dyak_GE22961; propionyl-CoA synthetase: Dyak_GE23473.
- Thiamin diphosphate + 2-Oxobutanoate => 2-(alpha-Hydroxypropyl)thiamine diphosphate. 2-Oxobutanoate + Thiamin diphosphate <=> 2-(alpha-Hydroxypropyl)thiamine diphosphate + CO2 (R10996, EC 1.2.4.4). Catalysed by 2-oxoisovalerate dehydrogenase E1 component subunit alpha: Dyak_GE25960; 2-oxoisovalerate dehydrogenase E1 component subunit beta: Dyak_GE15211.
- 2-(alpha-Hydroxypropyl)thiamine diphosphate + Enzyme N6-(lipoyl)lysine <=> Enzyme N6-(S-propyldihydrolipoyl)lysine + Thiamin diphosphate (R10997, EC 1.2.4.4). Catalysed by 2-oxoisovalerate dehydrogenase E1 component subunit alpha: Dyak_GE25960; 2-oxoisovalerate dehydrogenase E1 component subunit beta: Dyak_GE15211.
- Enzyme N6-(S-propyldihydrolipoyl)lysine => Enzyme N6-(dihydrolipoyl)lysine + Propanoyl-CoA. Propanoyl-CoA + Enzyme N6-(dihydrolipoyl)lysine <=> CoA + Enzyme N6-(S-propyldihydrolipoyl)lysine (R10998, EC 2.3.1.168). Catalysed by 2-oxoisovalerate dehydrogenase E2 component (dihydrolipoyl transacylase): Dyak_GE17165.
- Enzyme N6-(dihydrolipoyl)lysine => Enzyme N6-(lipoyl)lysine. Enzyme N6-(dihydrolipoyl)lysine + NAD+ <=> Enzyme N6-(lipoyl)lysine + NADH + H+ (R07618, EC 1.8.1.4). Catalysed by dihydrolipoyl dehydrogenase: Dyak_GE19931.
- beta-Alanine <=> 3-Oxopropanoate. beta-Alanine + 2-Oxoglutarate <=> 3-Oxopropanoate + L-Glutamate (R00908, EC 2.6.1.19). Catalysed by 4-aminobutyrate aminotransferase / (S)-3-amino-2-methylpropionate transaminase: Dyak_GE22444.
- Acetyl-CoA => Malonyl-CoA. ATP + Acetyl-CoA + HCO3- <=> ADP + Orthophosphate + Malonyl-CoA (R00742, EC 6.4.1.2). Catalysed by acetyl-CoA carboxylase / biotin carboxylase 1: Dyak_GE23421.
- (S)-Methylmalonate semialdehyde => Propanoyl-CoA. (S)-Methylmalonate semialdehyde + CoA + NAD+ <=> Propanoyl-CoA + CO2 + NADH + H+ (R00935, EC 1.2.1.27). Catalysed by malonate-semialdehyde dehydrogenase (acetylating) / methylmalonate-semialdehyde dehydrogenase: Dyak_GE16583.
- Succinate <=> Succinyl-CoA. GTP + Succinate + CoA <=> GDP + Orthophosphate + Succinyl-CoA (R00432, EC 6.2.1.4). Catalysed by succinyl-CoA synthetase alpha subunit: Dyak_Scsalpha (Dyak_GE21380), Dyak_GE25125; succinyl-CoA synthetase beta subunit: Dyak_GE20552, Dyak_GE25915.
- 2-Hydroxybutanoic acid <=> 2-Oxobutanoate. 2-Hydroxybutanoic acid + NAD+ <=> 2-Oxobutanoate + NADH + H+ (R01000, EC 1.1.1.27). Catalysed by L-lactate dehydrogenase: Dyak_GE12554, Dyak_GE20486.

This pathway is Propanoate metabolism - Drosophila yakuba.
KEGG pathway dya00640
Class: Metabolism > Carbohydrate metabolism

Modules complete in this genome:
- Malonate semialdehyde pathway, propanoyl-CoA => acetyl-CoA (M00013)
